IAA biosynthesis VI (via indole-3-acetamide)

Organism: Quercus suber
Source: Plant Reactome R-QSU-1119388; GO: obsolete indoleacetic acid biosynthetic process via tryptophan (GO:0009848)

Inferred computationally, by protein orthology, from the curated rice pathway; names of forms and residue numbers follow that pathway's proteins.

Parent pathway: Hormone signaling, transport, and metabolism

Steps:

1. indole acetamide hydrolase/amidase
Equation: indole-3-acetamide + H2O -> IAA + NH3
Takes place in: cytosol
Enzyme or catalyst: Homologues of amidase family protein (LOC_OS04G02754.1), amidase activity (EC 3.5.1.4)
Where:
  IAA = indole-3-acetic acid
  Homologues of amidase family protein (LOC_OS04G02754.1) = any of gene-CFP56_76234, gene-CFP56_58351, LOC111997579, gene-CFP56_52940, gene-CFP56_14409, gene-CFP56_52939

Participating genes (6): LOC111997579, gene-CFP56_14409, gene-CFP56_52939, gene-CFP56_52940, gene-CFP56_58351, gene-CFP56_76234